A KEGG organism pathway
Organism: Gordonia pseudamarae (Prokaryotes > Bacteria > Actinomycetota > Gordonia)
Genes are placed on KEGG's reference pathway by orthology. The organism may not use every step.

Reaction sequence 1:
1. Acetyl-CoA => Malonyl-CoA. ATP + Acetyl-CoA + HCO3- <=> ADP + Orthophosphate + Malonyl-CoA (R00742, EC 6.4.1.2). Catalysed by acetyl-CoA/propionyl-CoA/long-chain acyl-CoA carboxylase, biotin carboxylase, biotin carboxyl carrier protein: GII33_07575; acetyl-CoA/propionyl-CoA carboxylase carboxyl transferase subunit: GII33_14050.
2. Malonyl-CoA + Acyl-carrier protein => Malonyl-[acyl-carrier protein]. Malonyl-CoA + Acyl-carrier protein <=> CoA + Malonyl-[acyl-carrier protein] (R01626, EC 2.3.1.39, 2.3.1.-). Catalysed by [acyl-carrier-protein] S-malonyltransferase: GII33_14035; fatty acid synthase, bacteria type: GII33_08370.
3. Long-chain acyl-CoA + Malonyl-[acyl-carrier protein] => Long-chain 3-oxoacyl-[acyl-carrier protein]. Long-chain acyl-CoA + Malonyl-[acyl-carrier protein] <=> Long-chain 3-oxoacyl-[acyl-carrier protein] + CoA + CO2 (R13257, EC 2.3.1.301). Catalysed by mycobacterial beta-ketoacyl-[acyl-carrier protein] synthase III: fabH (GII33_06160), fabH (GII33_10350).
4. From the product of step 2: Long-chain acyl-[acyl-carrier protein] + Malonyl-[acyl-carrier protein] => Long-chain 3-oxoacyl-[acyl-carrier protein]. Long-chain acyl-[acyl-carrier protein] + Malonyl-[acyl-carrier protein] <=> Long-chain 3-oxoacyl-[acyl-carrier protein] + CO2 + Acyl-carrier protein (R13258, EC 2.3.1.293). Catalysed by meromycolic acid 3-oxoacyl-[acyl-carrier protein] synthase I: GII33_14045.
5. Long-chain 3-oxoacyl-[acyl-carrier protein] => Long-chain (3R)-3-hydroxyacyl-[acyl-carrier protein]. Long-chain (3R)-3-hydroxyacyl-[acyl-carrier protein] + NADP+ <=> Long-chain 3-oxoacyl-[acyl-carrier protein] + NADPH + H+ (R13259, EC 1.1.1.-). Catalysed by meromycolic acid 3-oxoacyl-[acyl-carrier protein] reductase: GII33_11430.
6. Long-chain (3R)-3-hydroxyacyl-[acyl-carrier protein] => Long-chain trans-2-enoyl-[acyl-carrier protein]. Long-chain (3R)-3-hydroxyacyl-[acyl-carrier protein] <=> Long-chain trans-2-enoyl-[acyl-carrier protein] + H2O (R13260, EC 4.2.1.-). Catalysed by meromycolic acid (3R)-3-hydroxyacyl-[acyl-carrier protein] dehydratase HadAB: GII33_18475.
7. Long-chain trans-2-enoyl-[acyl-carrier protein] => Long-chain acyl-[acyl-carrier protein]. Long-chain acyl-[acyl-carrier protein] + NAD+ <=> Long-chain trans-2-enoyl-[acyl-carrier protein] + NADH + H+ (R13261, EC 1.3.1.118). Catalysed by meromycolic acid enoyl-[acyl-carrier protein] reductase: fabI (GII33_11425).
8. From the product of step 2: Very-long-chain acyl-[acyl-carrier protein] + Malonyl-[acyl-carrier protein] => Very-long-chain 3-oxoacyl-[acyl-carrier protein]. Very-long-chain acyl-[acyl-carrier protein] + Malonyl-[acyl-carrier protein] <=> Very-long-chain 3-oxoacyl-[acyl-carrier protein] + CO2 + Acyl-carrier protein (R13262, EC 2.3.1.293). Catalysed by meromycolic acid 3-oxoacyl-[acyl-carrier protein] synthase I: GII33_14045.
9. Very-long-chain 3-oxoacyl-[acyl-carrier protein] => Very-long-chain (3R)-3-hydroxyacyl-[acyl-carrier protein]. Very-long-chain (3R)-3-hydroxyacyl-[acyl-carrier protein] + NADP+ <=> Very-long-chain 3-oxoacyl-[acyl-carrier protein] + NADPH + H+ (R13263, EC 1.1.1.-). Catalysed by meromycolic acid 3-oxoacyl-[acyl-carrier protein] reductase: GII33_11430.
10. Very-long-chain (3R)-3-hydroxyacyl-[acyl-carrier protein] => Very-long-chain trans-2-enoyl-[acyl-carrier protein]. Very-long-chain (3R)-3-hydroxyacyl-[acyl-carrier protein] <=> Very-long-chain trans-2-enoyl-[acyl-carrier protein] + H2O (R13264, EC 4.2.1.-). Catalysed by meromycolic acid (3R)-3-hydroxyacyl-[acyl-carrier protein] dehydratase HadAB: GII33_18475.
11. Very-long-chain trans-2-enoyl-[acyl-carrier protein] => Very-long-chain acyl-[acyl-carrier protein]. Very-long-chain acyl-[acyl-carrier protein] + NAD+ <=> Very-long-chain trans-2-enoyl-[acyl-carrier protein] + NADH + H+ (R13265, EC 1.3.1.118). Catalysed by meromycolic acid enoyl-[acyl-carrier protein] reductase: fabI.
12. From the product of step 2: Ultra-long-chain mono-unsaturated acyl-[acyl-carrier protein] + Malonyl-[acyl-carrier protein] => Ultra-long-chain mono-unsaturated 3-oxo-fatty acyl-[acyl-carrier protein]. Ultra-long-chain mono-unsaturated acyl-[acyl-carrier protein] + Malonyl-[acyl-carrier protein] <=> Ultra-long-chain mono-unsaturated 3-oxo-fatty acyl-[acyl-carrier protein] + CO2 + Acyl-carrier protein (R13266, EC 2.3.1.293). Catalysed by meromycolic acid 3-oxoacyl-[acyl-carrier protein] synthase I: GII33_14045.
13. Ultra-long-chain mono-unsaturated 3-oxo-fatty acyl-[acyl-carrier protein] => Ultra-long-chain mono-unsaturated (3R)-3-hydroxyacyl-[acyl-carrier protein]. Ultra-long-chain mono-unsaturated (3R)-3-hydroxyacyl-[acyl-carrier protein] + NADP+ <=> Ultra-long-chain mono-unsaturated 3-oxo-fatty acyl-[acyl-carrier protein] + NADPH + H+ (R13267, EC 1.1.1.-). Catalysed by meromycolic acid 3-oxoacyl-[acyl-carrier protein] reductase: GII33_11430.
14. Ultra-long-chain mono-unsaturated (3R)-3-hydroxyacyl-[acyl-carrier protein] => Ultra-long-chain mono-unsaturated trans-2-enoyl-[acyl-carrier protein]. Ultra-long-chain mono-unsaturated (3R)-3-hydroxyacyl-[acyl-carrier protein] <=> Ultra-long-chain mono-unsaturated trans-2-enoyl-[acyl-carrier protein] + H2O (R13268, EC 4.2.1.-). Catalysed by meromycolic acid (3R)-3-hydroxyacyl-[acyl-carrier protein] dehydratase HadAB: GII33_18475.
15. Ultra-long-chain mono-unsaturated trans-2-enoyl-[acyl-carrier protein] => Ultra-long-chain mono-unsaturated acyl-[acyl-carrier protein]. Ultra-long-chain mono-unsaturated acyl-[acyl-carrier protein] + NAD+ <=> Ultra-long-chain mono-unsaturated trans-2-enoyl-[acyl-carrier protein] + NADH + H+ (R13269, EC 1.3.1.118). Catalysed by meromycolic acid enoyl-[acyl-carrier protein] reductase: fabI.

Reaction sequence 2:
1. Very-long-chain acyl-CoA => Very-long-chain alpha-carboxyacyl-CoA. ATP + Very-long-chain acyl-CoA + HCO3- <=> ADP + Orthophosphate + Very-long-chain alpha-carboxyacyl-CoA (R13256, EC 6.4.1.-). Catalysed by acetyl-CoA/propionyl-CoA/long-chain acyl-CoA carboxylase, biotin carboxylase, biotin carboxyl carrier protein: GII33_07575; long-chain acyl-CoA carboxylase carboxyl transferase subunit: GII33_22070; propionyl-CoA/long-chain acyl-CoA carboxylase carboxyl transferase subunit: GII33_07605; acyl-CoA carboxylase epsilon subunit: GII33_07600.
2. New starting compound: Meromycolic acid => Meromycoloyl-[acp Pks13]. ATP + Meromycolic acid + Acyl-carrier protein <=> AMP + Diphosphate + Meromycoloyl-[acp Pks13] (R13274, EC 6.2.1.-). Catalysed by fatty acyl-AMP ligase FadD32: GII33_22080.
3. Meromycoloyl-[acp Pks13] + Very-long-chain alpha-carboxyacyl-CoA + alpha,alpha-Trehalose => Trehalose mycolic-beta-ketoester. Meromycoloyl-[acp] + Very-long-chain alpha-carboxyacyl-CoA + alpha,alpha-Trehalose <=> Trehalose mycolic-beta-ketoester + CoA + CO2 + Acyl-carrier protein (R13275). Catalysed by polyketide synthase 13: GII33_22075.
4. Trehalose mycolic-beta-ketoester => Trehalose monomycolate. Trehalose monomycolate + NADP+ <=> Trehalose mycolic-beta-ketoester + NADPH + H+ (R13276). Catalysed by mycolic acid reductase: GII33_08665.
5. Trehalose monomycolate => Trehalose dimycolate. 2 Trehalose monomycolate <=> alpha,alpha-Trehalose + Trehalose dimycolate (R13277, EC 2.3.1.122). Catalysed by diacylglycerol O-acyltransferase / trehalose O-mycolyltransferase / mycolyltransferase Ag85: GII33_17610, GII33_22105.
6. From the product of step 4: Trehalose monomycolate => mAGP. Trehalose monomycolate + AGP <=> alpha,alpha-Trehalose + mAGP (R13278, EC 2.3.1.-). Catalysed by diacylglycerol O-acyltransferase / trehalose O-mycolyltransferase / mycolyltransferase Ag85: GII33_17610, GII33_22105.
7. From the product of step 4: Trehalose monomycolate + D-Glucose => Glucose monomycolate. Trehalose monomycolate + D-Glucose <=> alpha,alpha-Trehalose + Glucose monomycolate (R13280, EC 2.3.1.-). Catalysed by diacylglycerol O-acyltransferase / trehalose O-mycolyltransferase / mycolyltransferase Ag85: GII33_17610, GII33_22105.

Reaction sequence 3 (genes listed for only part of it):
1. Acetyl-CoA => Malonyl-CoA. Reaction R00742 (GII33_07575, GII33_14050), as in step 1 of reaction sequence 1.
2. Malonyl-CoA + Acyl-carrier protein => Malonyl-[acyl-carrier protein]. Reaction R01626 (GII33_14035, GII33_08370), as in step 2 of reaction sequence 1.
3. Long-chain acyl-CoA + Malonyl-[acyl-carrier protein] => Long-chain 3-oxoacyl-[acyl-carrier protein]. Reaction R13257 (fabH), as in step 3 of reaction sequence 1.
4. From the product of step 2: Long-chain acyl-[acyl-carrier protein] + Malonyl-[acyl-carrier protein] => Long-chain 3-oxoacyl-[acyl-carrier protein]. Reaction R13258 (GII33_14045), as in step 4 of reaction sequence 1.
5. Long-chain 3-oxoacyl-[acyl-carrier protein] => Long-chain (3R)-3-hydroxyacyl-[acyl-carrier protein]. Reaction R13259 (GII33_11430), as in step 5 of reaction sequence 1.
6. Long-chain (3R)-3-hydroxyacyl-[acyl-carrier protein] => Long-chain trans-2-enoyl-[acyl-carrier protein]. Reaction R13260 (GII33_18475), as in step 6 of reaction sequence 1.
7. Long-chain trans-2-enoyl-[acyl-carrier protein] => Long-chain acyl-[acyl-carrier protein]. Reaction R13261 (fabI), as in step 7 of reaction sequence 1.
8. From the product of step 2: Very-long-chain acyl-[acyl-carrier protein] + Malonyl-[acyl-carrier protein] => Very-long-chain 3-oxoacyl-[acyl-carrier protein]. Reaction R13262 (GII33_14045), as in step 8 of reaction sequence 1.
9. Very-long-chain 3-oxoacyl-[acyl-carrier protein] => Very-long-chain (3R)-3-hydroxyacyl-[acyl-carrier protein]. Reaction R13263 (GII33_11430), as in step 9 of reaction sequence 1.
10. Very-long-chain (3R)-3-hydroxyacyl-[acyl-carrier protein] => Very-long-chain trans-2-enoyl-[acyl-carrier protein]. Reaction R13264 (GII33_18475), as in step 10 of reaction sequence 1.
11. Very-long-chain trans-2-enoyl-[acyl-carrier protein] => Very-long-chain acyl-[acyl-carrier protein]. Reaction R13265 (fabI), as in step 11 of reaction sequence 1.
12. From the product of step 2: Ultra-long-chain mono-unsaturated acyl-[acyl-carrier protein] + Malonyl-[acyl-carrier protein] => Ultra-long-chain mono-unsaturated 3-oxo-fatty acyl-[acyl-carrier protein]. Reaction R13266 (GII33_14045), as in step 12 of reaction sequence 1.
13. Ultra-long-chain mono-unsaturated 3-oxo-fatty acyl-[acyl-carrier protein] => Ultra-long-chain mono-unsaturated (3R)-3-hydroxyacyl-[acyl-carrier protein]. Reaction R13267 (GII33_11430), as in step 13 of reaction sequence 1.
14. Ultra-long-chain mono-unsaturated (3R)-3-hydroxyacyl-[acyl-carrier protein] => Ultra-long-chain mono-unsaturated trans-2-enoyl-[acyl-carrier protein]. Reaction R13268 (GII33_18475), as in step 14 of reaction sequence 1.
15. Ultra-long-chain mono-unsaturated trans-2-enoyl-[acyl-carrier protein] => Ultra-long-chain mono-unsaturated acyl-[acyl-carrier protein]. Reaction R13269 (fabI), as in step 15 of reaction sequence 1.
16. From the product of step 2: Ultra-long-chain di-unsaturated acyl-[acyl-carrier protein] + Malonyl-[acyl-carrier protein] => Ultra-long-chain di-unsaturated 3-oxo-fatty acyl-[acyl-carrier protein]. Reaction R13270. No gene is listed for this step.
17. Ultra-long-chain di-unsaturated 3-oxo-fatty acyl-[acyl-carrier protein] => Ultra-long-chain di-unsaturated (3R)-3-hydroxyacyl-[acyl-carrier protein]. Ultra-long-chain di-unsaturated (3R)-3-hydroxyacyl-[acyl-carrier protein] + NADP+ <=> Ultra-long-chain di-unsaturated 3-oxo-fatty acyl-[acyl-carrier protein] + NADPH + H+ (R13271, EC 1.1.1.-). Catalysed by meromycolic acid 3-oxoacyl-[acyl-carrier protein] reductase: GII33_11430.
18. Ultra-long-chain di-unsaturated (3R)-3-hydroxyacyl-[acyl-carrier protein] => Ultra-long-chain di-unsaturated trans-2-enoyl-[acyl-carrier protein]. Reaction R13272. No gene is listed for this step.
19. Ultra-long-chain di-unsaturated trans-2-enoyl-[acyl-carrier protein] => Ultra-long-chain di-unsaturated acyl-[acyl-carrier protein]. Ultra-long-chain di-unsaturated acyl-[acyl-carrier protein] + NAD+ <=> Ultra-long-chain di-unsaturated trans-2-enoyl-[acyl-carrier protein] + NADH + H+ (R13273, EC 1.3.1.118). Catalysed by meromycolic acid enoyl-[acyl-carrier protein] reductase: fabI.

Further reactions:
  Apo-[acyl-carrier protein] => Acyl-carrier protein. CoA + Apo-[acyl-carrier protein] <=> Adenosine 3',5'-bisphosphate + Acyl-carrier protein (R01625, EC 2.7.8.7). Catalysed by holo-[acyl-carrier protein] synthase: GII33_08375; enterobactin synthetase component D / holo-[acyl-carrier protein] synthase: GII33_09595.

Other genes on the map:
  GII33_14040: acyl carrier protein [K02078]
  GII33_04885: acyl-ACP desaturase [K03921; EC 1.14.19.2, 1.14.19.11, 1.14.19.26]
  GII33_06600: fatty acid desaturase [K03921; EC 1.14.19.2, 1.14.19.11, 1.14.19.26]
  GII33_09470: acyl-ACP desaturase [K03921; EC 1.14.19.2, 1.14.19.11, 1.14.19.26]

The pathway described above: Mycolic acid biosynthesis - Gordonia pseudamarae
KEGG pathway gpd00074
Class: Metabolism > Lipid metabolism

Modules complete in this genome:
  Mycolic acid biosynthesis, meromycolic acid + alpha-carboxyacyl-CoA + trehalose => TMM => TDM/mAGP/GMM (M00887)
  Meromycolic acid biosynthesis, initiation and elongation FAS II (KasA) (M00885)
